Other types of O-glycan biosynthesis - Corynebacterium bovis
KEGG pathway cbov00514
Organism: Corynebacterium bovis (Prokaryotes > Bacteria > Actinomycetota > Corynebacterium)
Derived from the reference map by orthology, which does not show that the pathway is active here.
Only part of this genome's gene assignments is listed here.
Class: Metabolism > Glycan biosynthesis and metabolism

O-linked glycosylation is the attachment of monosaccharides to the hydroxyl groups of amino acids, mostly serine and threonine, and is found in eukaryotes, archaea and bacteria. O-glycans exhibit diverse types of modifications where the innermost monosaccharide is N-acetylgalactosamine (map00512), mannose in mammals (map00515), and others (this map) including N-acetylglucosamine, fucose, glucose, galactose, mannose in yeast and arabinose in plants.

Reactions:
Dolichyl phosphate D-mannose + [Protein]-L-serine <=> Dolichyl phosphate + G13027 (R07620, EC 2.4.1.109). Catalysed by dolichyl-phosphate-mannose-protein mannosyltransferase: pmt (CBOVI_03160).
